Pathway: Polyketide sugar unit biosynthesis - Aromatoleum aromaticum
KEGG pathway eba00523
Organism: Aromatoleum aromaticum (Prokaryotes > Bacteria > Betaproteobacteria > Aromatoleum)
Genes are placed on KEGG's reference pathway by orthology. The organism may not use every step.
Class: Metabolism > Metabolism of terpenoids and polyketides

## dTDP-L-Rha biosynthesis, Glc-1P => dTDP-L-Rha (module M00793, complete in this genome)
Step 1: D-Glucose 1-phosphate => dTDP-glucose. dTTP + D-Glucose 1-phosphate <=> Diphosphate + dTDP-glucose (R02328, EC 2.7.7.24). Catalysed by glucose-1-phosphate thymidylyltransferase: rmlA (ebA2277).
Step 2: dTDP-glucose => dTDP-4-oxo-6-deoxy-D-glucose. dTDP-glucose <=> dTDP-4-oxo-6-deoxy-D-glucose + H2O (R06513, EC 4.2.1.46). Catalysed by dTDP-glucose 4,6-dehydratase: rffG (ebA1518), rmlB (ebA2278).
Step 3: dTDP-4-oxo-6-deoxy-D-glucose <=> dTDP-4-dehydro-beta-L-rhamnose (R06514, EC 5.1.3.13). Catalysed by dTDP-4-dehydrorhamnose 3,5-epimerase: rmlC (ebA2275).
Step 4: dTDP-4-dehydro-beta-L-rhamnose => dTDP-L-rhamnose. dTDP-L-rhamnose + NADP+ <=> dTDP-4-dehydro-beta-L-rhamnose + NADPH + H+ (R02777, EC 1.1.1.133). Catalysed by dTDP-4-dehydrorhamnose reductase: rmlD (ebA2273).

## Modules complete in this genome
  dTDP-L-Rha biosynthesis, Glc-1P => dTDP-L-Rha (M00793)
